Urea degradation in Pseudomonas baltica

Class: Nitrogen metabolism. Proteins placed by automatic annotation (unreviewed entries).

Sub-pathway: CO(2) and NH(3) from urea (urease route)
Step 1 of 1: urease (EC 3.5.1.5). Genes: ureC (H7993_18695, A0A7X1KV18), ureA (H7993_18680, A0A7X1KV37), ureB (H7993_18690, A0A7X1KVH3)
  urea + 2 H2O + H(+) = hydrogencarbonate + 2 NH4(+) [RHEA:20557]
